Agap2
Organism: Rattus norvegicus (translated from human by orthology)
Evidence: text mining, prediction, high-throughput screens or automatic expansion of pathway diagrams; not curated as such by hand
Identifier: Q8CGU4
Protein name: Arf-GAP with GTPase, ANK repeat and PH domain-containing protein 2

Text-mined or predicted regulation:
A6JJR8 acts on Agap2 [NetworKIN; PMID 17570479]
Csnk1d (Casein kinase I isoform delta) acts on Agap2 [NetworKIN; PMID 17570479]
Prkca acts on Agap2 [NetworKIN; PMID 17570479]
Transcription factors without a cited paper, each regulates transcription of Agap2: A0A8I5ZMQ8, Egr1, Hnf4a, Tfap2c [PAZAR, DoRothEA confidence D]; Mbd3 [ReMap, DoRothEA confidence D]
Phosphorylation at Ser149 by Csnk1d [KEA; PMID 17570479]